# Amino sugar and nucleotide sugar metabolism - Coprobacter secundus subsp. similis
KEGG pathway copr00520
Organism: Coprobacter secundus subsp. similis (Prokaryotes > Bacteria > Bacteroidota > Coprobacter)
Projected from a reference pathway through KEGG orthologs, so not all of it need apply to this organism.
Class: Metabolism > Carbohydrate metabolism

GDP-Man biosynthesis, Fru-6P => GDP-Man (module M01000, complete in this genome):
1. D-Fructose 6-phosphate <=> D-Mannose 6-phosphate. D-Mannose 6-phosphate <=> D-Fructose 6-phosphate (R00772, EC 5.3.1.8). Catalysed by mannose-6-phosphate isomerase: Cop2CBH44_07640.
2. D-Mannose 6-phosphate <=> D-Mannose 1-phosphate (R01818, EC 5.4.2.8). Catalysed by phosphomannomutase: Cop2CBH44_09570.
3. D-Mannose 1-phosphate <=> GDP-mannose. GTP + D-Mannose 1-phosphate <=> Diphosphate + GDP-mannose (R00885, EC 2.7.7.13). Catalysed by mannose-1-phosphate guanylyltransferase: Cop2CBH44_29360, Cop2CBH44_14210, Cop2CBH44_24030.

UDP-MurNAc biosynthesis, Fru-6P => UDP-MurNAc (module M00995, partly present):
1. D-Fructose 6-phosphate => D-Glucosamine 6-phosphate. L-Glutamine + D-Fructose 6-phosphate <=> L-Glutamate + D-Glucosamine 6-phosphate (R00768, EC 2.6.1.16). Catalysed by glutamine---fructose-6-phosphate transaminase (isomerizing): glmS (Cop2CBH44_05480).
2. D-Glucosamine 6-phosphate <=> alpha-D-Glucosamine 1-phosphate. Reaction R02060. No gene is listed for this step.
3. alpha-D-Glucosamine 1-phosphate => N-Acetyl-alpha-D-glucosamine 1-phosphate. Reaction R05332. No gene is listed for this step.
4. N-Acetyl-alpha-D-glucosamine 1-phosphate => UDP-N-acetyl-alpha-D-glucosamine. Reaction R00416. No gene is listed for this step.
5. UDP-N-acetyl-alpha-D-glucosamine => UDP-N-acetyl-3-(1-carboxyvinyl)-D-glucosamine. Phosphoenolpyruvate + UDP-N-acetyl-alpha-D-glucosamine <=> UDP-N-acetyl-3-(1-carboxyvinyl)-D-glucosamine + Orthophosphate (R00660, EC 2.5.1.7). Catalysed by UDP-N-acetylglucosamine 1-carboxyvinyltransferase: murA (Cop2CBH44_12810).
6. UDP-N-acetyl-3-(1-carboxyvinyl)-D-glucosamine => UDP-N-acetylmuramate. UDP-N-acetylmuramate + NAD+ <=> UDP-N-acetyl-3-(1-carboxyvinyl)-D-glucosamine + NADH + H+ (R03191, EC 1.3.1.98). Catalysed by UDP-N-acetylmuramate dehydrogenase: murB (Cop2CBH44_06250). Alternatively: UDP-N-acetylmuramate + NADP+ <=> UDP-N-acetyl-3-(1-carboxyvinyl)-D-glucosamine + NADPH + H+ (R03192, EC 1.3.1.98). Catalysed by UDP-N-acetylmuramate dehydrogenase: murB.

UDP-Glc biosynthesis, Glc => UDP-Glc (module M00549, partly present):
1. alpha-D-Glucose => alpha-D-Glucose 6-phosphate. ATP + alpha-D-Glucose <=> ADP + alpha-D-Glucose 6-phosphate (R01786, EC 2.7.1.2). Catalysed by glucokinase: Cop2CBH44_19020, Cop2CBH44_27610.
2. alpha-D-Glucose 6-phosphate <=> D-Glucose 1-phosphate. D-Glucose 1-phosphate <=> alpha-D-Glucose 6-phosphate (R00959, EC 5.4.2.2). Catalysed by phosphoglucomutase: Cop2CBH44_10560.
3. D-Glucose 1-phosphate <=> UDP-glucose. Reaction R00289. No gene is listed for this step.

Further reactions:
  UDP-glucose => UDP-glucuronate. UDP-glucose + H2O + 2 NAD+ <=> UDP-glucuronate + 2 NADH + 2 H+ (R00286, EC 1.1.1.22). Catalysed by UDPglucose 6-dehydrogenase: ugd (Cop2CBH44_29540), Cop2CBH44_31380.
  alpha-D-Galactose => alpha-D-Galactose 1-phosphate. ATP + alpha-D-Galactose <=> ADP + alpha-D-Galactose 1-phosphate (R01092, EC 2.7.1.6). Catalysed by galactokinase: Cop2CBH44_28670.
  UDP-glucose <=> UDP-alpha-D-galactose (R00291, EC 5.1.3.2). Catalysed by UDP-glucose 4-epimerase: Cop2CBH44_30400.
  D-Glucosamine 6-phosphate => D-Fructose 6-phosphate. D-Glucosamine 6-phosphate + H2O <=> D-Fructose 6-phosphate + Ammonia (R00765, EC 3.5.99.6). Catalysed by glucosamine-6-phosphate deaminase: nagB_2 (Cop2CBH44_31610), nagB_1 (Cop2CBH44_22290), Cop2CBH44_22300.
  UDP-N-acetyl-alpha-D-glucosamine <=> UDP-N-acetyl-D-galactosamine (R00418, EC 5.1.3.7). Catalysed by UDP-N-acetylglucosamine/UDP-N-acetyl-alpha-D-glucosaminouronate 4-epimerase: Cop2CBH44_15970.
  Chitin => N-Acetyl-D-glucosamine. Chitin + H2O <=> N-Acetyl-D-glucosamine + Chitin (R01206, EC 3.2.1.14). Catalysed by chitinase: Cop2CBH44_00400.
  N-Acetyl-D-glucosamine <=> N-Acetyl-D-mannosamine (R01207, EC 5.1.3.8). Catalysed by N-acylglucosamine 2-epimerase: Cop2CBH44_18940.
  N-Acetyl-D-glucosamine 6-phosphate => D-Glucosamine 6-phosphate. N-Acetyl-D-glucosamine 6-phosphate + H2O <=> D-Glucosamine 6-phosphate + Acetate (R02059, EC 3.5.1.25). Catalysed by N-acetylglucosamine-6-phosphate deacetylase: Cop2CBH44_31620.
  Chitin => Chitobiose. Chitin + H2O <=> Chitobiose + Chitin (R02334, EC 3.2.1.14). Catalysed by chitinase: Cop2CBH44_00400.
  Chitobiose => N-Acetyl-D-glucosamine. Chitobiose + H2O <=> 2 N-Acetyl-D-glucosamine (R00022, EC 3.2.1.52). Catalysed by hexosaminidase: Cop2CBH44_31030, Cop2CBH44_31040, Cop2CBH44_31600, Cop2CBH44_31640, Cop2CBH44_00330, Cop2CBH44_00450, Cop2CBH44_02000, Cop2CBH44_02910, Cop2CBH44_13380, Cop2CBH44_26860.
  N-Acetylmuramic acid 6-phosphate <=> N-Acetyl-D-glucosamine 6-phosphate. (R)-Lactate + N-Acetyl-D-glucosamine 6-phosphate <=> N-Acetylmuramic acid 6-phosphate + H2O (R08555, EC 4.2.1.126). Catalysed by N-acetylmuramic acid 6-phosphate etherase: murQ (Cop2CBH44_16080).
  alpha-D-Glucose 6-phosphate <=> beta-D-Fructose 6-phosphate (R02740, EC 5.3.1.9). Catalysed by glucose-6-phosphate isomerase: pgi (Cop2CBH44_17310).
  alpha-D-Glucose 6-phosphate <=> D-Fructose 6-phosphate (R13199, EC 5.3.1.9). Catalysed by glucose-6-phosphate isomerase: pgi.
  1,4-beta-D-Xylan => D-Xylose. D-Xylose + 1,4-beta-D-Xylan <=> 1,4-beta-D-Xylan + H2O (R01433, EC 3.2.1.37). Catalysed by xylan 1,4-beta-xylosidase: Cop2CBH44_31860, xynB2 (Cop2CBH44_21440), Cop2CBH44_23250.
  GDP-L-fucose <=> GDP-4-dehydro-6-deoxy-D-mannose. GDP-L-fucose + NADP+ <=> GDP-4-dehydro-6-deoxy-D-mannose + NADPH + H+ (R05692, EC 1.1.1.271). Catalysed by GDP-L-fucose synthase: fcl_2 (Cop2CBH44_29370), fcl_1 (Cop2CBH44_14180).
  D-Fructose => D-Fructose 6-phosphate. ATP + D-Fructose <=> ADP + D-Fructose 6-phosphate (R00760, EC 2.7.1.4). Catalysed by fructokinase: Cop2CBH44_21940, Cop2CBH44_24420.

Other genes on the map:
  Cop2CBH44_18930: N-acetylneuraminate lyase [K01639; EC 4.1.3.3]
  Cop2CBH44_15960: nucleotide sugar dehydrogenase [K02474; EC 1.1.1.136, 1.1.1.-]
  Cop2CBH44_22060: UDP-N-acetyl glucosamine 2-epimerase [K18429; EC 3.2.1.184]
  legI (Cop2CBH44_22070): N,N'-diacetyllegionaminic acid synthase [K18430; EC 2.5.1.101]
  neuA (Cop2CBH44_22050): hypothetical protein [K18431; EC 2.7.7.82]
  gmd_2 (Cop2CBH44_29380): GDP-mannose 4,6-dehydratase [K01711; EC 4.2.1.47]
  gmd_1 (Cop2CBH44_14190): GDP-mannose 4,6-dehydratase [K01711; EC 4.2.1.47]

Compounds on the reference map, across all species:
UDP-glucose; D-Glucose; UDP-N-acetyl-alpha-D-glucosamine; UDP-alpha-D-galactose; D-Fructose 6-phosphate; D-Fructose; GDP-mannose; D-Glucose 1-phosphate; CMP-N-acetylneuraminate; N-Acetyl-D-glucosamine; D-Mannose; UDP-glucuronate; D-Xylose; UDP-D-xylose; D-Glucuronate; UDP-N-acetyl-D-galactosamine; D-Arabinose; L-Arabinose; alpha-D-Glucose; N-Acetylneuraminate; D-Mannose 6-phosphate; GDP-L-fucose; D-Glucosamine; D-Galacturonate; D-Glucosamine 6-phosphate; N-Acetyl-D-glucosamine 6-phosphate; GDP-glucose; alpha-D-Galactose 1-phosphate; Chitin; ADP-glucose; CDP-glucose; UDP-D-galacturonate; D-Mannose 1-phosphate; N-Acetyl-D-mannosamine; alpha-D-Glucose 6-phosphate; Pectin; Chitosan; UDP-L-arabinose; GDP-D-mannuronate; alpha-D-Galactose; Ferricytochrome b5; Ferrocytochrome b5; L-Fucose; UDP-N-acetylmuramate; N-Acetyl-D-galactosamine; UDP-N-acetyl-D-mannosamine; CDP-4-dehydro-6-deoxy-D-glucose; GDP-4-dehydro-6-deoxy-D-mannose; UDP-apiose; Chitobiose; CDP-abequose; UDP-L-rhamnose; GDP-L-galactose; 1,4-beta-D-Xylan; Arabinan; N-Acetylmuramate; GDP-6-deoxy-D-talose; L-Fucose 1-phosphate; GDP-6-deoxy-D-mannose; N-Glycoloyl-neuraminate; CDP-3,6-dideoxy-D-glucose; CDP-3,6-dideoxy-D-mannose; CMP-N-glycoloylneuraminate; UDP-alpha-D-galactofuranose; beta-L-Arabinose 1-phosphate; 1-Phospho-alpha-D-galacturonate; UDP-4-dehydro-6-deoxy-D-glucose; N-Acetyl-D-mannosamine 6-phosphate; CDP-4-dehydro-3,6-dideoxy-D-glucose; N-Acetyl-alpha-D-glucosamine 1-phosphate; UDP-N-acetyl-2-amino-2-deoxy-D-glucuronate; UDP-2-acetamido-4-dehydro-2,6-dideoxyglucose; UDP-2-acetamido-4-amino-2,4,6-trideoxy-alpha-D-glucose; UDP-N-acetyl-3-(1-carboxyvinyl)-D-glucosamine; D-Glucuronate 1-phosphate; D-Glucosaminide; alpha-D-Glucosamine 1-phosphate; UDP-N-acetyl-D-mannosaminouronate; N-Acetylneuraminate 9-phosphate; D-Galactosamine 6-phosphate; UDP-6-sulfoquinovose; UDP-N-acetyl-D-galactosaminuronic acid; GDP-L-gulose; UDP-L-Ara4N; UDP-L-Ara4FN; UDP-L-Ara4O; Undecaprenyl phosphate alpha-L-Ara4FN; Undecaprenyl phosphate alpha-L-Ara4N; alpha-D-Arabinopyranose 1-phosphate; N-Acetylmuramic acid 6-phosphate; GDP-D-arabinopyranose; CDP-4-dehydro-3,6-dideoxy-D-glucose epimer; CDP-ascarylose; UDP-4-keto-rhamnose; N-Acetyl-alpha-D-galactosamine 1-phosphate; UDP-L-arabinofuranose; UDP-2,3-diacetamido-2,3-dideoxy-alpha-D-glucuronate; UDP-2,3-diacetamido-2,3-dideoxy-alpha-D-mannuronate; 1,6-Anhydro-N-acetyl-beta-muramate; UDP-2-acetamido-2,6-dideoxy-beta-L-arabino-hexos-4-ulose; UDP-4-amino-4,6-dideoxy-N-acetyl-beta-L-altrosamine; UDP-2,4-bis(acetamido)-2,4,6-trideoxy-beta-L-altropyranose; 2,4-Bis(acetamido)-2,4,6-trideoxy-beta-L-altropyranose; Pseudaminic acid; CMP-pseudaminic acid; UDP-N,N'-diacetylbacillosamine; UDP-2-acetamido-3-amino-2,3-dideoxy-alpha-D-glucuronate; UDP-2-acetamido-2-deoxy-alpha-D-ribo-hex-3-uluronate; N,N'-Diacetyllegionaminate; CMP-N,N'-diacetyllegionaminate; 2,4-Diacetamido-2,4,6-trideoxy-D-mannopyranose; GDP-4-amino-4,6-dideoxy-alpha-D-mannose; GDP-4-acetamido-4,6-dideoxy-alpha-D-mannose; 3-Deoxy-D-glycero-D-galacto-non-2-ulopyranosonate; N-Acetylmuramic acid alpha-1-phosphate; 3-Deoxy-D-glycero-D-galacto-non-2-ulopyranosonate 9-phosphate; CMP-3-deoxy-D-glycero-D-galacto-non-2-ulopyranosonate; alpha-D-Galactosamine 1-phosphate

Modules complete in this genome:
  GDP-Man biosynthesis, Fru-6P => GDP-Man (M01000)

Related pathways:
  Glycolysis / Gluconeogenesis; Pentose and glucuronate interconversions; Fructose and mannose metabolism; Galactose metabolism; Ascorbate and aldarate metabolism; Starch and sucrose metabolism; Polyketide sugar unit biosynthesis; Acarbose and validamycin biosynthesis; Lipopolysaccharide biosynthesis; Peptidoglycan biosynthesis
